S-adenosyl-L-methionine biosynthesis

Organism: Marchantia polymorpha
Source: MpolymorphaCyc enzyme list, placed on PMN pathways by enzyme name (computationally predicted pathway/genome database)

Identifier: SAM-PWY
Synonyms: S-adenosylmethionine biosynthesis
Pathway class: S-adenosyl-L-methionine Biosynthesis
Part of: L-methionine salvage cycle I (bacteria and plants); L-methionine salvage cycle II (plants)
Linked pathways: L-methionine -> L-methionine biosynthesis I
Evidence in the reference record: experimental

Summary (from the reference record of this pathway):
The biosynthesis of S-adenosylmethionine (SAM), an important methyl donor, is from methionine. The condensation of methionine and ATP results in a positively charged and thus active sulfonium ion in SAM, and consequently the bounded methyl group can be easily transferred to methyl acceptors.

Reactions in order:
1. ATP + L-methionine + H2O => S-adenosyl-L-methionine + phosphate + diphosphate (EC 2.5.1.6; S-ADENMETSYN-RXN)
   enzyme: methionine adenosyltransferase, encoded by Mapoly0657s0001, Mapoly0063s0075

Genes (2): Mapoly0657s0001, Mapoly0063s0075
